Phosphatidylethanolamine biosynthesis in Schleiferia thermophila

Class: Phospholipid metabolism. Proteins placed by automatic annotation (unreviewed entries).

Sub-pathway: phosphatidylethanolamine from CDP-diacylglycerol
Step 2 of 2: phosphatidylserine decarboxylase (EC 4.1.1.65). Genes: psd (DES35_103237, A0A369A216)
  a 1,2-diacyl-sn-glycero-3-phospho-L-serine + H(+) = a 1,2-diacyl-sn-glycero-3-phosphoethanolamine + CO2 [RHEA:20828]
